MapMan bin: Photosynthesis > calvin cycle > ribulose-1,5-bisphosphat carboxylase/oxygenase (RuBisCo) activity > RuBisCo heterodimer
Species: Lactuca sativa
Database: MapMan bin assignment (PLAZA 5.0)
Identifier: 1.2.1.1
Parent bin: Photosynthesis > calvin cycle > ribulose-1,5-bisphosphat carboxylase/oxygenase (RuBisCo) activity
Child terms with annotated genes: Photosynthesis > calvin cycle > ribulose-1,5-bisphosphat carboxylase/oxygenase (RuBisCo) activity > RuBisCo heterodimer > large subunit (4); Photosynthesis > calvin cycle > ribulose-1,5-bisphosphat carboxylase/oxygenase (RuBisCo) activity > RuBisCo heterodimer > small subunit (8)

Photosynthesis > calvin cycle > ribulose-1,5-bisphosphat carboxylase/oxygenase (RuBisCo) activity > RuBisCo heterodimer > large subunit (4):
Lsat_1_v5_gn_2_70541, Lsat_1_v5_gn_2_89801, Lsat_1_v5_gn_3_109140, Lsat_1_v5_gn_4_102701

Photosynthesis > calvin cycle > ribulose-1,5-bisphosphat carboxylase/oxygenase (RuBisCo) activity > RuBisCo heterodimer > small subunit (8):
- Lsat_1_v5_gn_2_79481
- Lsat_1_v5_gn_4_31161
- Lsat_1_v5_gn_5_85080
- Lsat_1_v5_gn_4_153980
- Lsat_1_v5_gn_2_79541
- Lsat_1_v5_gn_2_79581
- Lsat_1_v5_gn_2_79501
- Lsat_1_v5_gn_2_79600
